# Coenzyme metabolism > chlorophyll metabolism > chlorophyll catabolism > PAO-phyllobilin pathway > pheophorbide a oxygenase (PAO)

Organism: Capsicum annuum
Source: MapMan bin assignment (PLAZA 5.0)

Genes assigned to this bin (1):
- CAN.G546.53

Identifier: 7.13.2.5.3
Parent bin: Coenzyme metabolism > chlorophyll metabolism > chlorophyll catabolism > PAO-phyllobilin pathway
